Quorum sensing - Scandinavium goeteborgense
KEGG pathway sgoe02024
Organism: Scandinavium goeteborgense (Prokaryotes > Bacteria > Enterobacteria > Scandinavium)
Genes are placed on KEGG's reference pathway by orthology. The organism may not use every step.
Class: Cellular Processes > Cellular community - prokaryotes

Interactions and regulation (reference wiring, genes placed by orthology):
  Key: -> activation, -| inhibition, => induced expression, =| repressed expression, --- binding, -+- dissociation, ..> indirect effect, -/- lost interaction, ... state change.
  qseC -> qseB; kdpE; glrR (phosphorylation)
  qseB => flhD; flhC
  qseE -> glrR (phosphorylation)
  luxS is linked to R-THMF (relation type not given)
  R-THMF is linked to lsrR (relation type not given)
  lsrR =| lsrA; lsrB; lsrC; A8O29_003700 [lsrD]; lsrF; lsrG; lsrK; lsrR
  A8O29_013010 [rpfF] is linked to pdeR via cis-2-Dodecenoic acid
  pdeR ..> A8O29_005750 [bapA]
  crp => zur

Genes:
  luxS (A8O29_005260): S-ribosylhomocysteine lyase [K07173; EC 4.4.1.21]
  hfq (A8O29_020475): RNA chaperone Hfq [K03666]
  A8O29_013420: anthranilate synthase component 1 [K01657; EC 4.1.3.27]
  aroH (A8O29_010230): 3-deoxy-7-phosphoheptulonate synthase AroH [K01626; EC 2.5.1.54]
  aroG (A8O29_015905): 3-deoxy-7-phosphoheptulonate synthase AroG [K01626; EC 2.5.1.54]
  aroF (A8O29_005840): 3-deoxy-7-phosphoheptulonate synthase AroF [K01626; EC 2.5.1.54]
  qseC (A8O29_004035): two-component system sensor histidine kinase QseC [K07645; EC 2.7.13.3]
  qseB (A8O29_004040): two-component system response regulator QseB [K07666]
  qseE (A8O29_006060): two component system sensor histidine kinase QseE/GlrK [K07711; EC 2.7.13.3]
  glrR (A8O29_006070): two-component system response regulator GlrR [K07715]
  flhD (A8O29_008980): flagellar transcriptional regulator FlhD [K02403]
  flhC (A8O29_008985): flagellar transcriptional regulator FlhC [K02402]
  kdpE (A8O29_016140): two-component system response regulator KdpE [K07667]
  sdiA (A8O29_008640): transcriptional regulator SdiA [K07782]
  lsrB (A8O29_003705): autoinducer 2 ABC transporter substrate-binding protein LsrB [K10555]
  lsrC (A8O29_003695): autoinducer 2 ABC transporter permease LsrC [K10556]
  A8O29_003700: autoinducer 2 import system permease LsrD [K10557]
  lsrA (A8O29_003690): autoinducer 2 ABC transporter ATP-binding protein LsrA [K10558]
  lsrK (A8O29_003680): autoinducer-2 kinase [K11216; EC 2.7.1.189]
  lsrR (A8O29_003685): transcriptional regulator LsrR [K11531]
  lsrF (A8O29_003710): 3-hydroxy-5-phosphonooxypentane-2,4-dione thiolase [K08321; EC 2.3.1.245]
  lsrG (A8O29_003715): (4S)-4-hydroxy-5-phosphonooxypentane-2,3-dione isomerase [K11530; EC 5.3.1.32]
  A8O29_012075: ABC transporter substrate-binding protein [K02055]
  A8O29_012060: ABC transporter permease [K02053]
  A8O29_012065: ABC transporter permease [K02054]
  A8O29_012070: ABC transporter ATP-binding protein [K02052]
  A8O29_001955: branched-chain amino acid ABC transporter substrate-binding protein [K01999]
  livK (A8O29_001965): high-affinity branched-chain amino acid ABC transporter substrate-binding protein LivK [K01999]
  livH (A8O29_001970): high-affinity branched-chain amino acid ABC transporter permease LivH [K01997]
  A8O29_001975: high-affinity branched-chain amino acid ABC transporter permease LivM [K01998]
  livG (A8O29_001980): high-affinity branched-chain amino acid ABC transporter ATP-binding protein LivG [K01995]
  livF (A8O29_001985): high-affinity branched-chain amino acid ABC transporter ATP-binding protein LivF [K01996]
  rcsA (A8O29_008430): transcriptional regulator RcsA [K07781]
  A8O29_013010: crotonase/enoyl-CoA hydratase family protein [K13816]
  pdeR (A8O29_013005): cyclic di-GMP phosphodiesterase [K14051; EC 3.1.4.52]
  A8O29_005750: BapA prefix-like domain-containing protein [K20276]
  fadD (A8O29_009490): long-chain-fatty-acid--CoA ligase FadD [K01897; EC 6.2.1.3]
  crp (A8O29_002345): cAMP-activated global transcriptional regulator CRP [K10914]
  zur (A8O29_021070): zinc uptake transcriptional repressor Zur [K09823]
  ribA (A8O29_013055): GTP cyclohydrolase II [K01497; EC 3.5.4.25]
  ribD (A8O29_017920): bifunctional diaminohydroxyphosphoribosylaminopyrimidine deaminase/5-amino-6-(5-phosphoribosylamino)uracil reductase RibD [K11752; EC 3.5.4.26, 1.1.1.193]
  A8O29_010895: DMT family transporter [K09936]
  A8O29_010900: DMT family transporter [K09936]
  A8O29_011960: DMT family transporter [K09936]
  oppA (A8O29_010005): oligopeptide ABC transporter substrate-binding protein OppA [K15580]
  A8O29_012810: peptide ABC transporter substrate-binding protein [K15580]
  A8O29_014655: oligopeptide ABC transporter substrate-binding protein OppA [K15580]
  oppB (A8O29_010010): oligopeptide ABC transporter permease OppB [K15581]
  oppC (A8O29_010015): oligopeptide ABC transporter permease OppC [K15582]
  A8O29_010020: ABC transporter ATP-binding protein [K15583]
  oppF (A8O29_010025): murein tripeptide/oligopeptide ABC transporter ATP binding protein OppF [K10823]
  A8O29_004150: ABC transporter substrate-binding protein [K02035]
  A8O29_007840: ABC transporter substrate-binding protein [K02035]
  A8O29_004155: ABC transporter permease [K02033]
  A8O29_007845: ABC transporter permease [K02033]
  A8O29_004160: ABC transporter permease [K02034]
  A8O29_007850: ABC transporter permease [K02034]
  A8O29_004165: ABC transporter ATP-binding protein [K02031]
  A8O29_007855: ABC transporter ATP-binding protein [K02031]
  A8O29_004170: ABC transporter ATP-binding protein [K02032]
  A8O29_007860: ABC transporter ATP-binding protein [K02032]
  yidC (A8O29_022550): membrane protein insertase YidC [K03217]
  secE (A8O29_021400): preprotein translocase subunit SecE [K03073]
  secG (A8O29_003230): preprotein translocase subunit SecG [K03075]
  secY (A8O29_002635): preprotein translocase subunit SecY [K03076]
  yajC (A8O29_017955): preprotein translocase subunit YajC [K03210]
  secA (A8O29_019110): preprotein translocase subunit SecA [K03070; EC 7.4.2.8]
  ftsY (A8O29_001925): signal recognition particle-docking protein FtsY [K03110]
  secB (A8O29_001195): protein-export chaperone SecB [K03071]
  ffh (A8O29_005800): signal recognition particle protein [K03106; EC 3.6.5.4]
